Photosynthesis > photophosphorylation > photosystem I > PS-I complex > component PsaF
Secale cereale, MapMan bin assignment (PLAZA 5.0)

Identifier: 1.1.4.2.6
Parent bin: Photosynthesis > photophosphorylation > photosystem I > PS-I complex

Genes assigned to this bin (2):
- GWHGASIY029006
- GWHGASIY029031
